# RNA biosynthesis > RNA polymerase II-dependent transcription > transcription co-activation > MEDIATOR complex > head module > component MED11

Organism: Dioscorea dumetorum
Source: MapMan bin assignment (PLAZA 5.0)

Genes assigned to this bin (2):
- DDU158G0020
- DDU430G0182

Identifier: 15.3.4.4.1.3
Parent bin: RNA biosynthesis > RNA polymerase II-dependent transcription > transcription co-activation > MEDIATOR complex > head module
